D-ribose degradation in Aminipila terrae

Class: Carbohydrate metabolism. Proteins placed by automatic annotation (unreviewed entries).

Sub-pathway: D-ribose 5-phosphate from beta-D-ribopyranose
Step 1 of 2: D-ribose pyranase (EC 5.4.99.62). Genes: rbsD (Ami3637_11745, A0A6P1MLP4)
  beta-D-ribopyranose = beta-D-ribofuranose [RHEA:25432]
Step 2 of 2: ribokinase (EC 2.7.1.15). Genes: rbsK (Ami3637_07310, A0A6P1MI05)
  D-ribose + ATP = D-ribose 5-phosphate + ADP + H(+) [RHEA:13697]
